Pseudomonas fluorescens AB1
===========================

Carbohydrate-active enzymes of this genome, by CAZy family (locus or protein name [GenBank protein]).
Taxonomy ID: 294
Lineage: cellular organisms; Bacteria; Pseudomonadati; Pseudomonadota; Gammaproteobacteria; Pseudomonadales; Pseudomonadaceae; Pseudomonas; group; Pseudomonas fluorescens
Glycoside Hydrolases (GH) in 35 proteins; GlycosylTransferases (GT) in 49 proteins; Polysaccharide Lyases (PL) in 2 proteins; Carbohydrate Esterases (CE) in 4 proteins; Auxiliary Activitys (AA) in 1 proteins; Carbohydrate-Binding Modules (CBM) in 9 proteins

GH3
  WHX55_06345 (BglX) [WXR69194.1]
  WHX55_09195 (NagZ) [WXR69731.1]
GH8
  WHX55_11715 (BcsZ) [WXR70183.1]
GH13
  WHX55_13920 [WXR70598.1]
  WHX55_13870 (TreS) [WXR70590.1]
  WHX55_11495 (TreC) [WXR70141.1]
  WHX55_13865 [WXR70589.1]
GH15
  WHX55_22075 [WXR66339.1]
GH17
  WHX55_07905 [WXR69492.1]
GH17+GT2
  WHX55_05580 [WXR69049.1]
GH19
  WHX55_10980 [WXR70050.1]
GH23
  WHX55_09130 [WXR69718.1]
  WHX55_25145 (MltF) [WXR66903.1]
  WHX55_18275 [WXR65608.1]
  WHX55_12045 [WXR70243.1]
  WHX55_22885 [WXR66491.1]
GH23+CBM50+CBM50
  WHX55_13395 [WXR70500.1]
GH32
  WHX55_11305 [WXR70107.1]
GH33
  WHX55_20265 [WXR65991.1]
GH50
  WHX55_06070 [WXR69140.1]
GH73
  WHX55_07365 (FlgJ) [WXR69387.1]
GH77
  WHX55_13925 (MalQ) [WXR70599.1]
GH102
  WHX55_28905 [WXR67596.1]
GH103
  WHX55_27390 (MltB) [WXR67311.1]
  WHX55_27355 [WXR67305.1]
GH186
  WHX55_05315 [WXR68997.1]
  WHX55_01750 [WXR68321.1]
GHnc
  WHX55_16485 [WXR65286.1]
  WHX55_16115 [WXR65223.1]
  WHX55_23415 (MltG) [WXR66587.1]
  WHX55_27385 [WXR67310.1]
GT1
  WHX55_19130 [WXR65772.1]
  WHX55_19100 [WXR65766.1]
GT2
  WHX55_23060 [WXR66519.1]
  WHX55_19875 [WXR65915.1]
  WHX55_11725 (BcsA) [WXR70185.1]
  WHX55_01755 (MdoH) [WXR68322.1]
  WHX55_12425 [WXR70314.1]
  WHX55_07420 [WXR69398.1]
  WHX55_19880 [WXR65916.1]
  WHX55_05225 [WXR68981.1]
  WHX55_25710 (Alg8) [WXR70987.1]
  WHX55_02300 [WXR68431.1]
  WHX55_02095 [WXR68390.1]
  WHX55_09915 [WXR69859.1]
GT2+GT2
  WHX55_07380 [WXR69390.1]
GT4
  WHX55_13550 [WXR70529.1]
  WHX55_02245 [WXR68420.1]
  WHX55_22190 [WXR66361.1]
  WHX55_22235 [WXR66369.1]
  WHX55_19865 (fragment) [WXR70950.1]
  WHX55_04220 [WXR68792.1]
  WHX55_24910 [WXR66858.1]
  WHX55_22195 [WXR66362.1]
  WHX55_22230 [WXR66368.1]
  WHX55_22225 [WXR66367.1]
  WHX55_23040 [WXR66515.1]
  WHX55_02280 [WXR68427.1]
  WHX55_02295 [WXR68430.1]
  WHX55_09375 [WXR69765.1]
GT5
  WHX55_13935 (GlgA) [WXR70601.1]
GT9
  WHX55_02240 (WaaC) [WXR68419.1]
  WHX55_02235 (WaaF) [WXR68418.1]
GT19
  WHX55_05705 (LpxB) [WXR69072.1]
GT28
  WHX55_25870 (MurG) [WXR67037.1]
GT30
  WHX55_02350 (WaaA) [WXR68440.1]
GT35
  WHX55_01625 [WXR68297.1]
GT51
  WHX55_29210 (MtgA) [WXR67655.1]
  WHX55_26510 (MrcB) [WXR67146.1]
  WHX55_01895 [WXR68350.1]
GT104
  WHX55_22780 (EarP) [WXR66470.1]
GT119
  WHX55_27395 (RodA) [WXR71001.1]
  WHX55_25875 (FtsW) [WXR70989.1]
GT121
  WHX55_19870 [WXR65914.1]
  WHX55_02310 [WXR68432.1]
GT122
  WHX55_22990 [WXR66511.1]
GTnc
  WHX55_07440 (PseG) [WXR69402.1]
  WHX55_15340 [WXR65075.1]
  WHX55_09385 [WXR69767.1]
PL5
  WHX55_25740 [WXR67012.1]
PL7
  WHX55_28840 [WXR67583.1]
CE4
  WHX55_17735 (PuuE) [WXR65512.1]
  WHX55_08395 (PuuE) [WXR69583.1]
CE9
  WHX55_25115 (NagA) [WXR66897.1]
CE11
  WHX55_25840 (LpxC) [WXR67031.1]
AA10+CBM73
  WHX55_01955 (GbpA) [WXR68362.1]
CBM48+GH13
  WHX55_13910 (GlgX) [WXR70596.1]
  WHX55_13875 (GlgB) [WXR70591.1]
  WHX55_13930 (TreZ) [WXR70600.1]
CBM50
  WHX55_01180 (LysM) [WXR68210.1]
  WHX55_02510 [WXR70839.1]
  WHX55_05790 [WXR69087.1]
CBM67+GH78
  WHX55_23015 [WXR66512.1]